One subsystem of AGORA2 Scardovia inopinata F0304, a genome-scale metabolic model of Scardovia inopinata F0304, version 2.01: 9 reactions and 7 genes.

reaction | equation | compartment | EC | gene rule | PMID
N-acetylornithine carbamoyltransferase | N(2)-acetyl-L-ornithine + Carbamoyl phosphate -> N-Acetyl-L-citrulline + hydrogenphosphate | cytosol | 2.1.3.9 | 641146.3.peg.1305 | -
Arginine deiminase | L-arginine + Water -> L-citrulline + Ammonium | cytosol | 3.5.3.6 | g.2728.peg.242 or g.2728.peg.242 | -
L-Erythro-4-Hydroxyglutamate:2-Oxoglutarate Aminotransferase | 2-Oxoglutarate + erythro-4-hydroxy-L-glutamate(1-) -> 4-hydroxy-2-oxoglutarate(2-) + L-glutamate | cytosol | 2.6.1.1 | g.2728.peg.465 or g.2728.peg.306 or g.2728.peg.1467 | -
gamma-glutamyl-gamma aminobutyric acid dehydrogenase | gamma-glutamyl-gamma-butyraldehyde + Water + Nicotinamide adenine dinucleotide phosphate <-> gamma-glutamyl-gamma aminobutyric acid + 2 proton + Nicotinamide adenine dinucleotide phosphate - reduced | cytosol | 1.2.1.- | g.2728.peg.637 | -
Gamma-glutamyl-gamma aminobutyric acid dehydrogenase, NAD | gamma-glutamyl-gamma-butyraldehyde + Water + Nicotinamide adenine dinucleotide <-> gamma-glutamyl-gamma aminobutyric acid + 2 proton + Nicotinamide adenine dinucleotide - reduced | cytosol | 1.2.1.- | g.2728.peg.637 | -
methylthioadenosine nucleosidase | 5-Methylthioadenosine + Water -> 5-Methylthio-D-ribose + Adenine | cytosol | 3.2.2.16 | g.2728.peg.920 and g.2728.peg.920 | -
Succinylarginine dihydrolase | 2 Water + 2 proton + N2-Succinyl-L-arginine -> Carbon dioxide + 2 Ammonium + N2-Succinyl-L-ornithine | cytosol | 2.6.1.69 | g.2728.peg.242 | -
N-succinyl-L-citrulline desuccinylase (spontaneous) | Water + N-succinyl-L-citrulline -> L-citrulline + proton + Succinate | cytosol | - | - | -
putative succinylornthine synthesis (hypothetical reaction) | Ornithine + Succinate -> Water + N2-Succinyl-L-ornithine | cytosol | - | - | -

Genes: 641146.3.peg.1305, g.2728.peg.242, g.2728.peg.465, g.2728.peg.306, g.2728.peg.1467, g.2728.peg.637, g.2728.peg.920

Subsystem: Arginine and proline metabolism